Path2Models BMID000000141629: Glutathione metabolism
Organism: Ralstonia solanacearum PSI07
20 reactions and 36 genes.
The model assigns no subsystems; reactions are grouped by the KEGG pathway of their KEGG reaction, so a group may be only a fragment of its pathway. Arrows are two-way because the pipeline did not curate directions.

1. D-glucose-6-phosphate:NADP+ 1-oxidoreductase (MNXR2456_i), EC 1.1.1.49
   H(+) + 6-O-phosphono-D-glucono-1,5-lactone + NADPH <-> NADP(+) + beta-D-glucose 6-phosphate(2-)  (intracellular)
   Genes: RPSI07_mp1663 or MetaCyc_GJJ9_5047_MONOMER
   KEGG R00835, R02736

2. Isocitrate:NADP+ oxidoreductase (decarboxylating) (MNXR31729_i), EC 1.1.1.42
   CO(2) + 2-oxoglutarate + NADPH <-> NADP(+) + isocitrate(3-)  (intracellular)
   Genes: RPSI07_0976
   KEGG R00267

3. glutathione:NADP+ oxidoreductase (MNXR2826_i), EC 1.6.4.2, 1.8.1.7
   H(+) + glutathione disulfide(2-) + NADPH <-> NADP(+) + 2 glutathione  (intracellular)
   Genes: RPSI07_3366 or MetaCyc_GJJ9_3405_MONOMER
   KEGG R00115

4. glutathione:hydrogen-peroxide oxidoreductase (MNXR2828_i), EC 1.11.1.9
   hydrogen peroxide + 2 glutathione <-> glutathione disulfide(2-) + 2 H2O  (intracellular)
   Genes: RPSI07_0841 or RPSI07_3103 or MetaCyc_GJJ9_846_MONOMER or MetaCyc_GJJ9_3142_MONOMER
   KEGG R00274

5. glutathione:lipid-hydroperoxide oxidoreductase (MNXR59453_i), EC 1.11.1.12
   lipid + glutathione disulfide(2-) + 2 H2O <-> alkyl hydroperoxide + 2 glutathione  (intracellular)
   Genes: MetaCyc_GJJ9_846_MONOMER
   KEGG R03167

6. gamma-L-glutamyl-L-cysteine:glycine ligase (ADP-forming) (MNXR2832_i), EC 6.3.2.3
   H(+) + glutathione + ADP + phosphate <-> glycine + ATP + L-gamma-glutamyl-L-cysteinate(1-)  (intracellular)
   Genes: RPSI07_3064 or MetaCyc_GJJ9_3103_MONOMER
   KEGG R00497

7. L-glutamate:L-cysteine gamma-ligase (ADP-forming) (MNXR32879_i), EC 6.3.2.2
   H(+) + L-gamma-glutamyl-L-cysteinate(1-) + ADP + phosphate <-> ATP + L-cysteine zwitterion + L-glutamate  (intracellular)
   Genes: RPSI07_3065
   KEGG R00894

8. L-cysteinylglycine dipeptidase (MNXR718_i), EC 3.4.11.1, 3.4.11.2, 3.4.11.23, 3.4.13.-, 3.4.13.18, 3.4.13.3
   H2O + L-cysteinylglycine <-> glycine + L-cysteine zwitterion  (intracellular)
   Genes: RPSI07_1308 or RPSI07_mp0463 or RPSI07_1059 or MetaCyc_GJJ9_1319_MONOMER
   KEGG R00899

9. R04951 (MNXR15854_i), EC 3.4.11.1, 3.4.11.2, 3.4.11.23, 3.4.13.-
   H2O + R-S-Cysteinylglycine <-> S-alkyl-L-cysteine + glycine  (intracellular)
   Genes: RPSI07_1308 or RPSI07_mp0463 or RPSI07_1059
   KEGG R04951

10. (5-Glutamyl)-peptide:amino-acid 5-glutamyltransferase (MNXR48635_i), EC 2.3.2.2
   H2O + R-S-Glutathione <-> H(+) + R-S-Cysteinylglycine + L-glutamate  (intracellular)
   Genes: RPSI07_0577 or RPSI07_0965 or RPSI07_mp0253
   KEGG R03916

11. glutathione gamma-glutamylaminopeptidase (MNXR31648_i), EC 2.3.2.2, 3.4.11.4, 3.4.19.13
   H2O + glutathione <-> L-cysteinylglycine + L-glutamate  (intracellular)
   Genes: RPSI07_0577 or RPSI07_0965 or RPSI07_mp0253
   KEGG R00494

12. glutathione:L-amino-acid 5-glutamyltransferase (MNXR54737_i), EC 2.3.2.2
   H(+) + an L-amino acid + glutathione <-> 5-L-glutamyl amino acid + L-cysteinylglycine  (intracellular)
   Genes: RPSI07_0577 or RPSI07_0965 or RPSI07_mp0253 or MetaCyc_GJJ9_579_MONOMER or MetaCyc_GJJ9_970_MONOMER or MetaCyc_GJJ9_3667_MONOMER
   KEGG R01262

13. (5-L-Glutamyl)-L-amino-acid 5-glutamyltransferase (cyclizing) (MNXR54280_i), EC 2.3.2.4
   H(+) + an L-amino acid + 5-oxo-L-prolinate <-> 5-L-glutamyl amino acid  (intracellular)
   KEGG R03749

14. 5-oxo-L-proline amidohydrolase (ATP-hydrolysing) (MNXR33124_i), EC 3.5.2.9
   2 H2O + ATP + 5-oxo-L-prolinate <-> H(+) + ADP + L-glutamate + phosphate  (intracellular)
   KEGG R00251

15. RX:glutathione R-transferase (MNXR51629_i), EC 2.5.1.18
   hexyl group + R-S-Glutathione <-> glutathione + RX  (intracellular)
   Genes: RPSI07_0427 or RPSI07_0790 or RPSI07_1405 or RPSI07_1416 or RPSI07_1836 or RPSI07_2402 or RPSI07_2526 or RPSI07_2744 or RPSI07_3290
   KEGG R03522

16. 6-phospho-D-gluconate:NADP+ 2-oxidoreductase (MNXR4191_i), EC 1.1.1.43
   H(+) + 6-phospho-2-dehydro-D-gluconate(3-) + NADPH <-> 6-phosphonatooxy-D-gluconate + NADP(+)  (intracellular)
   Genes: MetaCyc_GJJ9_4810_MONOMER
   KEGG R02034

17. 6-phospho-D-gluconate:NADP+ 2-oxidoreductase (decarboxylating) (MNXR2793_i), EC 1.1.1.-, 1.1.1.44
   CO(2) + D-ribulose 5-phosphate(2-) + NADPH <-> 6-phosphonatooxy-D-gluconate + NADP(+)  (intracellular)
   Genes: MetaCyc_GJJ9_4810_MONOMER
   KEGG R01528

18. S-adenosylmethioninamine:spermidine 3-aminopropyltransferase (MNXR4895_i), EC 2.5.1.16, 2.5.1.22
   H(+) + 5'-S-methyl-5'-thioadenosine + spermine(4+) <-> spermidine(3+) + S-adenosylmethioninaminium  (intracellular)
   Genes: RPSI07_mp1342
   KEGG R02869

19. S-adenosylmethioninamine:putrescine 3-aminopropyltransferase (MNXR4892_i), EC 2.5.1.16
   H(+) + spermidine(3+) + 5'-S-methyl-5'-thioadenosine <-> putrescine + S-adenosylmethioninaminium  (intracellular)
   Genes: RPSI07_mp1342 or MetaCyc_GJJ9_2440_MONOMER or MetaCyc_GJJ9_4174_MONOMER or MetaCyc_GJJ9_4734_MONOMER
   KEGG R01920

20. S-adenosylmethioninamine:cadaverine 3-aminopropyltransferase (MNXR60752_i), EC 2.5.1.16
   H(+) + 5'-S-methyl-5'-thioadenosine + aminopropylcadaverine <-> S-adenosylmethioninaminium + cadaverine  (intracellular)
   Genes: RPSI07_mp1342
   KEGG R08359